Organism: Zea mays
Source: MapMan bin assignment (MapMan store resource 537)

Genes assigned to this bin (12):
- LOC103626501 (wings apart-like protein 1)
- LOC103631807 (wings apart-like protein 1)
- LOC103634829 (wings apart-like protein 1)
- LOC103643407 (uncharacterized LOC103643407)
- LOC103655184 (wings apart-like protein 1)
- LOC103655249 (wings apart-like protein 1)
- Zm00001d013935
- Zm00001d026450
- Zm00001d036693
- Zm00001d044687
- Zm00001d050338
- Zm00001d053970

MapMan bin: Cell division > cell cycle organisation > sister chromatid separation > cohesin establishment > cohesin cofactor (WAPL)
Identifier: 13.2.5.3.1
Parent bin: Cell division > cell cycle organisation > sister chromatid separation > cohesin establishment
